Organism: Thiocystis violascens DSM 198. Proteins placed by automatic annotation (unreviewed entries).

Sub-pathway: L-homoserine from L-aspartate
Step 1 of 3: aspartate kinase (EC 2.7.2.4). Genes: Thivi_0743 (I3Y727)
  L-aspartate + ATP = 4-phospho-L-aspartate + ADP [RHEA:23776]
Step 2 of 3: aspartate-semialdehyde dehydrogenase (EC 1.2.1.11). Genes: asd (Thivi_0921, I3Y7I8)
  L-aspartate 4-semialdehyde + phosphate + NADP(+) = 4-phospho-L-aspartate + NADPH + H(+) [RHEA:24284]
Step 3 of 3: homoserine dehydrogenase (EC 1.1.1.3). Genes: Thivi_0004 (I3Y528)
  L-homoserine + NAD(+) = L-aspartate 4-semialdehyde + NADH + H(+) [RHEA:15757]

Sub-pathway: O-succinyl-L-homoserine from L-homoserine
Step 1 of 1: homoserine O-succinyltransferase (EC 2.3.1.46). Genes: metAS (Thivi_1669, I3Y9H5)
  L-homoserine + succinyl-CoA = O-succinyl-L-homoserine + CoA [RHEA:22008]

Sub-pathway: L-homocysteine from O-succinyl-L-homoserine
Step 1 of 1. Genes: metZ (Thivi_0657, I3Y6U3)
  O-succinyl-L-homoserine + hydrogen sulfide = L-homocysteine + succinate [RHEA:27826]

Sub-pathway: L-methionine from L-homocysteine (MetE route)
Step 1 of 1: 5-methyltetrahydropteroyltriglutamate--homocysteine S-methyltransferase (EC 2.1.1.14). Genes: metE (Thivi_1686, I3Y9J2)
  5-methyltetrahydropteroyltri-L-glutamate + L-homocysteine = tetrahydropteroyltri-L-glutamate + L-methionine [RHEA:21196]

Sub-pathway: L-methionine from L-homocysteine (MetH route)
Step 1 of 1: methionine synthase (EC 2.1.1.13). Genes: Thivi_1704 (I3Y9L0)
  (6S)-5-methyl-5,6,7,8-tetrahydrofolate + L-homocysteine = (6S)-5,6,7,8-tetrahydrofolate + L-methionine [RHEA:11172]

Pathway: L-methionine biosynthesis via de novo pathway (amino-acid biosynthesis) in Thiocystis violascens DSM 198.
